Biosynthesis of unsaturated fatty acids - Brachybacterium kimchii
KEGG pathway bki01040
Organism: Brachybacterium kimchii (Prokaryotes > Bacteria > Actinomycetota > Brachybacterium)
Projected from a reference pathway through KEGG orthologs, so not all of it need apply to this organism.
Class: Metabolism > Lipid metabolism

## Reactions
- (6Z,9Z,12Z,15Z,18Z,21Z)-Tetracosahexaenoyl-CoA => (2E,6Z,9Z,12Z,15Z,18Z,21Z)-Tetracosaheptaenoyl-CoA. (6Z,9Z,12Z,15Z,18Z,21Z)-Tetracosahexaenoyl-CoA + Oxygen <=> (2E,6Z,9Z,12Z,15Z,18Z,21Z)-Tetracosaheptaenoyl-CoA + Hydrogen peroxide (R07934, EC 1.3.3.6). Catalysed by acyl-CoA oxidase: M4486_00235.
- (6Z,9Z,12Z,15Z,18Z)-Tetracosapentaenoyl-CoA => (2E,6Z,9Z,12Z,15Z,18Z)-Tetracosahexaenoyl-CoA. (6Z,9Z,12Z,15Z,18Z)-Tetracosapentaenoyl-CoA + Oxygen <=> (2E,6Z,9Z,12Z,15Z,18Z)-Tetracosahexaenoyl-CoA + Hydrogen peroxide (R07950, EC 1.3.3.6). Catalysed by acyl-CoA oxidase: M4486_00235.
- Palmitoyl-CoA => Hexadecanoic acid. Palmitoyl-CoA + H2O <=> CoA + Hexadecanoic acid (R01274, EC 3.1.2.20). Catalysed by acyl-CoA thioesterase II: M4486_07800.
